MapMan bin: Amino acid metabolism > biosynthesis > aspartate family > aspartate-derived amino acids > methionine > S-methylmethionine cycle > methionine S-methyltransferase
Species: Sequoiadendron giganteum
Database: MapMan bin assignment (PLAZA 5.0)
Identifier: 4.1.2.2.6.3.2
Parent bin: Amino acid metabolism > biosynthesis > aspartate family > aspartate-derived amino acids > methionine > S-methylmethionine cycle

Genes assigned to this bin (1):
- SEGI_21259
